A KEGG organism pathway
Organism: Candidatus Fukatsuia symbiotica (Prokaryotes > Bacteria > Enterobacteria > Fukatsuia)
Projected from a reference pathway through KEGG orthologs, so not all of it need apply to this organism.

Reaction sequence 1
1) L-Glutamate => gamma-L-Glutamyl-L-cysteine. ATP + L-Glutamate + L-Cysteine <=> ADP + Orthophosphate + gamma-L-Glutamyl-L-cysteine (R00894, EC 6.3.2.2). Catalysed by glutamate---cysteine ligase: CCS41_12910.
2) gamma-L-Glutamyl-L-cysteine => Glutathione. ATP + gamma-L-Glutamyl-L-cysteine + Glycine <=> ADP + Orthophosphate + Glutathione (R00497, EC 6.3.2.3). Catalysed by glutathione synthase: CCS41_05695.

Further reactions
  NADPH + Glutathione disulfide => NADP+ + Glutathione. 2 Glutathione + NADP+ <=> Glutathione disulfide + NADPH + H+ (R00115, EC 1.8.1.7). Catalysed by glutathione reductase (NADPH): CCS41_08590.
  Cys-Gly => Glycine + L-Cysteine. Cys-Gly + H2O <=> L-Cysteine + Glycine (R00899, EC 3.4.11.1, 3.4.11.2, 3.4.11.23). Catalysed by leucyl aminopeptidase: CCS41_06695; aminopeptidase N: CCS41_09950; PepB aminopeptidase: CCS41_03310.
  R-S-Cysteinylglycine => S-Substituted L-cysteine + Glycine. R-S-Cysteinylglycine + H2O <=> S-Substituted L-cysteine + Glycine (R04951, EC 3.4.11.1, 3.4.11.2, 3.4.11.23). Catalysed by leucyl aminopeptidase: CCS41_06695; aminopeptidase N: CCS41_09950; PepB aminopeptidase: CCS41_03310.
  NADP+ => NADPH. beta-D-Glucose 6-phosphate + NADP+ <=> D-Glucono-1,5-lactone 6-phosphate + NADPH + H+ (R02736, EC 1.1.1.363, 1.1.1.49). Catalysed by glucose-6-phosphate 1-dehydrogenase: zwf (CCS41_11105).
  Putrescine => Spermidine. S-Adenosylmethioninamine + Putrescine <=> 5'-Methylthioadenosine + Spermidine (R01920, EC 2.5.1.16). Catalysed by spermidine synthase: CCS41_05165.
  Cadaverine => Aminopropylcadaverine. S-Adenosylmethioninamine + Cadaverine <=> 5'-Methylthioadenosine + Aminopropylcadaverine (R08359, EC 2.5.1.16). Catalysed by spermidine synthase: CCS41_05165.

This pathway is Glutathione metabolism - Candidatus Fukatsuia symbiotica.
KEGG pathway fsm00480
Class: Metabolism > Metabolism of other amino acids

Modules complete in this genome
  Glutathione biosynthesis, glutamate => glutathione (M00118)
